One subsystem of Path2Models BMID000000142399, a genome-scale metabolic model of Azospirillum brasilense Sp245: 25 reactions and 34 genes.
The model assigns no subsystems; reactions are grouped by the KEGG pathway of their KEGG reaction, so a group may be only a fragment of its pathway. Arrows are two-way because the pipeline did not curate directions.

1. Acetyl-CoA:acetyl-CoA C-acetyltransferase, EC 2.3.1.16, 2.3.1.9
   CoA + acetoacetyl-CoA(4-) ⇌ 2 acetyl-CoA(4-)  (intracellular)
   Genes: AZOBR_p330145 or AZOBR_p440018
   KEGG R00238

2. malonyl-CoA carboxy-lyase (acetyl-CoA-forming), EC 4.1.1.9
   H(+) + malonyl-CoA(5-) ⇌ CO(2) + acetyl-CoA(4-)  (intracellular)
   Genes: AZOBR_100234
   KEGG R00233

3. 3-Oxopropanoate:NAD+ oxidoreductase (decarboxylating, CoA-acetylating), EC 1.2.1.-, 1.2.1.18, 1.2.1.27
   CoA + 3-oxopropanoate + NAD(+) ⇌ NADH(2-) + CO(2) + acetyl-CoA(4-)  (intracellular)
   Genes: AZOBR_p210063
   KEGG R00705

4. 3-Oxopropanoate:NADP+ oxidoreductase (decarboxylating, CoA-acetylating), EC 1.2.1.-, 1.2.1.18
   CO(2) + acetyl-CoA(4-) + NADPH ⇌ CoA + 3-oxopropanoate + NADP(+)  (intracellular)
   Genes: AZOBR_p210063
   KEGG R00706

5. L-Alanine:3-oxopropanoate aminotransferase, EC 2.6.1.18
   3-oxopropanoate + L-alanine zwitterion ⇌ beta-alanine zwitterion + pyruvate  (intracellular)
   Genes: AZOBR_p210064
   KEGG R00907

6. beta-alanine:2-oxoglutarate aminotransferase, EC 2.6.1.19, 2.6.1.55
   3-oxopropanoate + L-glutamate ⇌ beta-alanine zwitterion + 2-oxoglutarate  (intracellular)
   Genes: AZOBR_p210064
   KEGG R00908

7. 3-oxopropanoate:NADP+ oxidoreductase (CoA-malonylating), EC 1.2.1.-, 1.2.1.18, 1.2.1.75
   H(+) + malonyl-CoA(5-) + NADPH ⇌ CoA + 3-oxopropanoate + NADP(+)  (intracellular)
   Genes: AZOBR_p210063
   KEGG R00740

8. Acetyl-CoA:carbon-dioxide ligase (ADP-forming), EC 6.4.1.2
   H(+) + malonyl-CoA(5-) + ADP + phosphate ⇌ acetyl-CoA(4-) + ATP + bicarbonate  (intracellular)
   Genes: AZOBR_10103 or AZOBR_180030 or AZOBR_180031 or AZOBR_40130
   KEGG R00742

9. Propanoyl-CoA:carbon-dioxide ligase (ADP-forming), EC 6.4.1.3
   H(+) + (S)-methylmalonyl-CoA(5-) + ADP + phosphate ⇌ ATP + bicarbonate + propionyl-CoA(4-)  (intracellular)
   Genes: AZOBR_p1140103 or AZOBR_p1140104
   KEGG R01859

10. (S)-Methylmalonate semialdehyde:NAD+ oxidoreductase (CoA-propanoylating), EC 1.2.1.27
   CoA + NAD(+) + (S)-methylmalonate semialdehyde ⇌ NADH(2-) + CO(2) + propionyl-CoA(4-)  (intracellular)
   Genes: AZOBR_p210063
   KEGG R00935

11. 3-Oxopropanoate:NAD+ oxidoreductase (decarboxylating, CoA-acetylating), EC 1.2.1.18
   H(+) + NADH(2-) + (R)-methylmalonyl-CoA(5-) ⇌ CoA + NAD(+) + (S)-methylmalonate semialdehyde  (intracellular)
   Genes: AZOBR_p210063
   KEGG R03381

12. 2-Hydroxybutyrate:NAD+ oxidoreductase, EC 1.1.1.27
   H(+) + NADH(2-) + 2-oxobutanoate ⇌ 2-hydroxybutyrate + NAD(+)  (intracellular)
   Genes: AZOBR_10290
   KEGG R01000

13. propanoyl-CoA:phosphate propanoyltransferase, EC 2.3.1.8, 2.3.1.n10
   CoA + propanoyl phosphate ⇌ propionyl-CoA(4-) + phosphate  (intracellular)
   Genes: AZOBR_180142 or AZOBR_40436
   KEGG R00921

14. propanoyl-CoA:formate C-propanoyltransferase, EC 2.3.1.54
   formate + propionyl-CoA(4-) ⇌ CoA + 2-oxobutanoate  (intracellular)
   Genes: AZOBR_p1140119 or AZOBR_p420023
   KEGG R06987

15. Propionyladenylate:CoA propionyltransferase, EC 6.2.1.1, 6.2.1.17
   H(+) + AMP + propionyl-CoA(4-) ⇌ CoA + propanoyl-AMP(1-)  (intracellular)
   Genes: AZOBR_100059 or AZOBR_10049 or AZOBR_p1130006
   KEGG R00926

16. ATP:propanoate adenylyltransferase, EC 2.8.3.1, 6.2.1.1, 6.2.1.17
   H(+) + ATP + propionate ⇌ diphosphate(3-) + propanoyl-AMP(1-)  (intracellular)
   Genes: AZOBR_100059 or AZOBR_10049 or AZOBR_p1130006
   KEGG R01354

17. propanoyl-CoA:oxaloacetate C-propanoyltransferase (thioester-hydrolysing, 1-carboxyethyl-forming), EC 2.3.3.5, 4.1.3.31
   H2O + oxaloacetate + propionyl-CoA(4-) ⇌ H(+) + (2R,3S)-2-methylcitrate + CoA  (intracellular)
   Genes: AZOBR_p270029
   KEGG R00931

18. 3-Hydroxypropionyl-CoA hydro-lyase, EC 4.2.1.116, 4.2.1.17
   H2O + acryloyl-CoA(4-) ⇌ 3-hydroxypropanoyl-CoA(4-)  (intracellular)
   Genes: AZOBR_10280 or AZOBR_110123
   KEGG R03045

19. glycerone-phosphate phosphate-lyase (methylglyoxal-forming), EC 4.2.3.3
   methylglyoxal + phosphate ⇌ glycerone phosphate  (intracellular)
   Genes: AZOBR_p460003
   KEGG R01016

20. (2S,3R)-3-Hydroxybutane-1,2,3-tricarboxylate hydro-lyase, EC 4.2.1.99
   (2S,3R)-3-hydroxybutane-1,2,3-tricarboxylate ⇌ (Z)-but-2-ene-1,2,3-tricarboxylate + H2O  (intracellular)
   Genes: AZOBR_p150017
   KEGG R04425

21. ATP:propanoate phosphotransferase, EC 2.7.2.1, 2.7.2.15
   ATP + propionate ⇌ propanoyl phosphate + ADP  (intracellular)
   Genes: AZOBR_180141 or AZOBR_40437
   KEGG R01353

22. Succinate:CoA ligase (ADP-forming), EC 6.2.1.4, 6.2.1.5
   ADP + phosphate + succinyl-CoA(5-) ⇌ CoA + succinate(2-) + ATP  (intracellular)
   Genes: AZOBR_200163 or AZOBR_200164 or AZOBR_p480046 or AZOBR_p480047
   KEGG R00405

23. Succinate:CoA ligase (GDP-forming), EC 6.2.1.4
   H(+) + CoA + succinate(2-) + GTP ⇌ GDP(2-) + phosphate + succinyl-CoA(5-)  (intracellular)
   Genes: AZOBR_200163 or AZOBR_200164 or AZOBR_p480046 or AZOBR_p480047
   KEGG R00432

24. (R)-Methylmalonyl-CoA CoA-carbonylmutase, EC 5.4.99.2
   succinyl-CoA(5-) ⇌ (R)-methylmalonyl-CoA(5-)  (intracellular)
   Genes: AZOBR_p1140106 or AZOBR_p270018 or AZOBR_p270020
   KEGG R00833

25. Methylmalonyl-CoA epimerase, EC 5.1.99.1
   (R)-methylmalonyl-CoA(5-) ⇌ (S)-methylmalonyl-CoA(5-)  (intracellular)
   Genes: AZOBR_100260
   KEGG R02765

Subsystem: Propanoate metabolism